Organism: Dioscorea dumetorum
Source: MapMan bin assignment (PLAZA 5.0)

Component (1):
DDU512G0364

Component (3):
DDU475G0005 DDU330G0038 DDU334G0005

Component (2):
DDU469G0225, DDU289G0008

MapMan bin: Protein biosynthesis > translation initiation > Pre-Initiation Complex (PIC) module > eIF2 Met-tRNA binding factor activity > eIF2 Met-tRNA binding factor complex
Identifier: 17.4.1.2.1
Parent bin: Protein biosynthesis > translation initiation > Pre-Initiation Complex (PIC) module > eIF2 Met-tRNA binding factor activity
Child terms with annotated genes: Protein biosynthesis > translation initiation > Pre-Initiation Complex (PIC) module > eIF2 Met-tRNA binding factor activity > eIF2 Met-tRNA binding factor complex > component eIF2-alpha (1); Protein biosynthesis > translation initiation > Pre-Initiation Complex (PIC) module > eIF2 Met-tRNA binding factor activity > eIF2 Met-tRNA binding factor complex > component eIF2-beta (3); Protein biosynthesis > translation initiation > Pre-Initiation Complex (PIC) module > eIF2 Met-tRNA binding factor activity > eIF2 Met-tRNA binding factor complex > component eIF2-gamma (2)
